Organism: Daucus carota
Source: MapMan bin assignment (PLAZA 5.0)

Genes assigned to this bin (2):
- DCAR_012509
- DCAR_018439

MapMan bin: Phytohormone action > strigolactone > biosynthesis > carotenoid isomerase (DWARF27)
Identifier: 11.9.1.1
Parent bin: Phytohormone action > strigolactone > biosynthesis
